# Phosphonate and phosphinate metabolism - Rhodobacterales bacterium HKCCA1288
KEGG pathway rbx00440
Organism: Rhodobacterales bacterium HKCCA1288 (Prokaryotes > Bacteria > Alphaproteobacteria > unclassified Rhodobacterales)
The steps and any description are KEGG's general ones. This genome's genes are matched to them by orthology.
Class: Metabolism > Metabolism of other amino acids

## Reactions
Methylphosphonate => alpha-D-Ribose 1-methylphosphonate 5-triphosphate. ATP + Methylphosphonate <=> alpha-D-Ribose 1-methylphosphonate 5-triphosphate + Adenine (R10185, EC 2.7.8.37). Catalysed by alpha-D-ribose 1-methylphosphonate 5-triphosphate synthase subunit PhnL: phnL (I3V23_12515); alpha-D-ribose 1-methylphosphonate 5-triphosphate synthase subunit PhnI: I3V23_12500; alpha-D-ribose 1-methylphosphonate 5-triphosphate synthase subunit PhnH: phnH (I3V23_12495); alpha-D-ribose 1-methylphosphonate 5-triphosphate synthase subunit PhnG: phnG (I3V23_12490).
alpha-D-Ribose 1-methylphosphonate 5-triphosphate => alpha-D-Ribose 1-methylphosphonate 5-phosphate. alpha-D-Ribose 1-methylphosphonate 5-triphosphate + H2O <=> alpha-D-Ribose 1-methylphosphonate 5-phosphate + Diphosphate (R10186, EC 3.6.1.63). Catalysed by alpha-D-ribose 1-methylphosphonate 5-triphosphate diphosphatase: I3V23_05855, I3V23_12525.
alpha-D-Ribose 1-methylphosphonate 5-phosphate => Methane + alpha-D-Ribose 1,2-cyclic phosphate 5-phosphate. alpha-D-Ribose 1-methylphosphonate 5-phosphate + S-Adenosyl-L-methionine + Reduced acceptor <=> alpha-D-Ribose 1,2-cyclic phosphate 5-phosphate + Methane + L-Methionine + 5'-Deoxyadenosine + Acceptor (R10204, EC 4.7.1.1). Catalysed by alpha-D-ribose 1-methylphosphonate 5-phosphate C-P lyase: I3V23_12505.
alpha-D-Ribose 1,2-cyclic phosphate 5-phosphate => D-Ribose 1,5-bisphosphate. alpha-D-Ribose 1,2-cyclic phosphate 5-phosphate + H2O <=> D-Ribose 1,5-bisphosphate (R10205, EC 3.1.4.55). Catalysed by phosphoribosyl 1,2-cyclic phosphate phosphodiesterase: I3V23_04280.
